Pathway: Nicotinate and nicotinamide metabolism - Paenibacillus sophorae
KEGG pathway psop00760
Organism: Paenibacillus sophorae (Prokaryotes > Bacteria > Bacilli > Paenibacillus)
Derived from the reference map by orthology, which does not show that the pathway is active here.
Class: Metabolism > Metabolism of cofactors and vitamins

NAD biosynthesis, aspartate => quinolinate => NAD (module M00115, complete in this genome)
1. L-Aspartate => Iminoaspartate. L-Aspartate + Oxygen <=> Iminoaspartate + Hydrogen peroxide (R00481, EC 1.4.3.16). Catalysed by L-aspartate oxidase: nadB (KP014_03560).
2. Iminoaspartate => Quinolinate. Quinolinate + 2 H2O + Orthophosphate <=> Iminoaspartate + Glycerone phosphate (R04292, EC 2.5.1.72). Catalysed by quinolinate synthase: nadA (KP014_03555).
3. Quinolinate => Nicotinate D-ribonucleotide. Nicotinate D-ribonucleotide + Diphosphate + CO2 <=> Quinolinate + 5-Phospho-alpha-D-ribose 1-diphosphate (R03348, EC 2.4.2.19). Catalysed by nicotinate-nucleotide pyrophosphorylase (carboxylating): nadC (KP014_03565).
4. Nicotinate D-ribonucleotide <=> Deamino-NAD+. ATP + Nicotinate D-ribonucleotide <=> Diphosphate + Deamino-NAD+ (R03005, EC 2.7.7.18). Catalysed by nicotinate-nucleotide adenylyltransferase: KP014_11235.
5. Deamino-NAD+ => NAD+. ATP + Deamino-NAD+ + Ammonia <=> AMP + Diphosphate + NAD+ (R00189, EC 6.3.1.5). Catalysed by NAD+ synthase: nadE (KP014_06350). Alternatively: ATP + Deamino-NAD+ + L-Glutamine + H2O <=> AMP + Diphosphate + NAD+ + L-Glutamate (R00257, EC 6.3.5.1). Catalysed by NAD+ synthase (glutamine-hydrolysing): KP014_15105.

Further reactions
Maleamate => Maleic acid. Maleic acid + Ammonia <=> Maleamate + H2O (R03540, EC 3.5.1.107). Catalysed by maleamate amidohydrolase: KP014_10700.
Nicotinate D-ribonucleotide <=> Nicotinate. Nicotinate D-ribonucleotide + Diphosphate + ADP + Orthophosphate <=> Nicotinate + 5-Phospho-alpha-D-ribose 1-diphosphate + ATP + H2O + H+ (R01724, EC 6.3.4.21). Catalysed by nicotinate phosphoribosyltransferase: KP014_19390.
Nicotinate D-ribonucleotide => Nicotinate D-ribonucleoside. Nicotinate D-ribonucleotide + H2O <=> Nicotinate D-ribonucleoside + Orthophosphate (R03346, EC 3.1.3.5). Catalysed by 5'-nucleotidase: KP014_12160; 2',3'-cyclic-nucleotide 2'-phosphodiesterase / 3'-nucleotidase / 5'-nucleotidase: KP014_11365.
Nicotinate D-ribonucleoside <=> Nicotinate. Nicotinate D-ribonucleoside + Orthophosphate <=> Nicotinate + alpha-D-Ribose 1-phosphate + H+ (R02295, EC 2.4.2.1). Catalysed by purine-nucleoside phosphorylase: KP014_22740, KP014_22745.
Deamino-NAD+ => Nicotinate D-ribonucleotide. Deamino-NAD+ + H2O <=> AMP + Nicotinate D-ribonucleotide (R03004, EC 3.6.1.22). Catalysed by NAD+ diphosphatase: nudC (KP014_02215).
NAD+ => Nicotinamide D-ribonucleotide. NAD+ + H2O <=> AMP + Nicotinamide D-ribonucleotide (R00103, EC 3.6.1.22). Catalysed by NAD+ diphosphatase: nudC.
Nicotinamide D-ribonucleotide <=> NAD+. ATP + Nicotinamide D-ribonucleotide <=> Diphosphate + NAD+ (R00137, EC 2.7.7.18). Catalysed by nicotinate-nucleotide adenylyltransferase: KP014_11235.
NAD+ => NADP+. ATP + NAD+ <=> ADP + NADP+ (R00104, EC 2.7.1.23). Catalysed by NAD+ kinase: KP014_26390.
NAD+ => Nicotinamide. NAD+ + Histone N6-acetyl-L-lysine + H2O <=> Nicotinamide + Histone-L-lysine + O-Acetyl-ADP-ribose + H+ (R10633, EC 2.3.1.286). Catalysed by NAD-dependent protein deacetylase/lipoamidase: KP014_11595.
NAD+ => Nicotinamide. NAD+ + Protein N6-acetyl-L-lysine + H2O <=> Nicotinamide + Protein lysine + O-Acetyl-ADP-ribose + H+ (R10634, EC 2.3.1.286). Catalysed by NAD-dependent protein deacetylase/lipoamidase: KP014_11595.
Nicotinamide D-ribonucleotide => Nicotinamide-beta-riboside. Nicotinamide D-ribonucleotide + H2O <=> Nicotinamide-beta-riboside + Orthophosphate (R02323, EC 3.1.3.5). Catalysed by 5'-nucleotidase: KP014_12160; 2',3'-cyclic-nucleotide 2'-phosphodiesterase / 3'-nucleotidase / 5'-nucleotidase: KP014_11365.
Nicotinamide-beta-riboside <=> Nicotinamide. Nicotinamide-beta-riboside + Orthophosphate <=> Nicotinamide + alpha-D-Ribose 1-phosphate (R02294, EC 2.4.2.1). Catalysed by purine-nucleoside phosphorylase: KP014_22740, KP014_22745.

Modules complete in this genome
NAD biosynthesis, aspartate => quinolinate => NAD (M00115)
